Glycerophospholipid metabolism in unclassified Clostridiales 6 (metagenomic species pangenome msp_1399)
Subsystem of Gut microbiome atlas model msp_1399, a genome-scale metabolic model of unclassified Clostridiales 6 (metagenomic species pangenome msp_1399). It holds 3 reactions.
The model file names no subsystems; reactions are grouped by the subsystem or pathway that their identifiers have in BiGG, VMH, KEGG or MetaCyc, so a group may be only a fragment of its pathway.

- H2O + Glycerophosphocholine => Glycerol-3-phosphate + Choline in the cytosol. sn-Glycero-3-phosphocholine glycerophosphohydrolase (EC 3.1.4.2, 3.1.4.46), no gene assigned.
- Glycerol-3-phosphate + CDP-diacylglycerol => CMP + Phosphatidylglycerophosphate in the cytosol. CDPdiacylglycerol:sn-glycerol-3-phosphate 3-phosphatidyltransferase (EC 2.7.8.5), no gene assigned.
- H2O + Glycerophosphoethanolamine => Glycerol-3-phosphate + Aminoethanol in the cytosol. sn-Glycero-3-phosphoethanolamine glycerophosphohydrolase (EC 3.1.4.2, 3.1.4.46), no gene assigned.